Pathway: Pyruvate metabolism - Rhodoferax sediminis CHu59-6-5
KEGG pathway rhf00620
Organism: Rhodoferax sediminis CHu59-6-5 (Prokaryotes > Bacteria > Betaproteobacteria > Rhodoferax)
Derived from the reference map by orthology, which does not show that the pathway is active here.
Class: Metabolism > Carbohydrate metabolism

## Pyruvate oxidation, pyruvate => acetyl-CoA (module M00307, complete in this genome)
1. Pyruvate + Thiamin diphosphate => 2-(alpha-Hydroxyethyl)thiamine diphosphate. Pyruvate + Thiamin diphosphate <=> 2-(alpha-Hydroxyethyl)thiamine diphosphate + CO2 (R00014, EC 1.2.4.1). Catalysed by pyruvate dehydrogenase E1 component subunit alpha: pdhA (EUB48_11595); pyruvate dehydrogenase E1 component subunit beta: EUB48_11600; pyruvate dehydrogenase E1 component: aceE (EUB48_01715), aceE (EUB48_11645).
2. 2-(alpha-Hydroxyethyl)thiamine diphosphate + Enzyme N6-(lipoyl)lysine <=> [Dihydrolipoyllysine-residue acetyltransferase] S-acetyldihydrolipoyllysine + Thiamin diphosphate (R03270, EC 1.2.4.1). Catalysed by pyruvate dehydrogenase E1 component subunit alpha: pdhA; pyruvate dehydrogenase E1 component subunit beta: EUB48_11600; pyruvate dehydrogenase E1 component: aceE.
3. [Dihydrolipoyllysine-residue acetyltransferase] S-acetyldihydrolipoyllysine <=> Acetyl-CoA + Enzyme N6-(dihydrolipoyl)lysine. Acetyl-CoA + Enzyme N6-(dihydrolipoyl)lysine <=> CoA + [Dihydrolipoyllysine-residue acetyltransferase] S-acetyldihydrolipoyllysine (R02569, EC 2.3.1.12). Catalysed by pyruvate dehydrogenase E2 component (dihydrolipoyllysine-residue acetyltransferase): EUB48_11605, aceF (EUB48_11640).
Alternative to steps 1-3: Pyruvate => Acetyl-CoA. Pyruvate + CoA + NAD+ <=> Acetyl-CoA + CO2 + NADH + H+ (R00209, EC 1.2.1.104). Catalysed by pyruvate dehydrogenase E1 component subunit alpha: pdhA; pyruvate dehydrogenase E1 component subunit beta: EUB48_11600; pyruvate dehydrogenase E1 component: aceE; dihydrolipoyl dehydrogenase: lpdA (EUB48_11475), lpdA (EUB48_11530), lpdA (EUB48_11630); pyruvate dehydrogenase E2 component (dihydrolipoyllysine-residue acetyltransferase): EUB48_11605, aceF. Alternatively: 2 Reduced ferredoxin + Acetyl-CoA + CO2 + 2 H+ <=> 2 Oxidized ferredoxin + Pyruvate + CoA (R01196, EC 1.2.7.11). Catalysed by 2-oxoglutarate/2-oxoacid ferredoxin oxidoreductase subunit alpha: EUB48_11825; 2-oxoglutarate/2-oxoacid ferredoxin oxidoreductase subunit beta: EUB48_11820.
4. Enzyme N6-(dihydrolipoyl)lysine <=> Enzyme N6-(lipoyl)lysine. Enzyme N6-(dihydrolipoyl)lysine + NAD+ <=> Enzyme N6-(lipoyl)lysine + NADH + H+ (R07618, EC 1.8.1.4). Catalysed by dihydrolipoyl dehydrogenase: lpdA.

## CAM (Crassulacean acid metabolism), dark (module M00168, complete in this genome)
1. Phosphoenolpyruvate + CO2 => Oxaloacetate. Orthophosphate + Oxaloacetate <=> H2O + Phosphoenolpyruvate + CO2 (R00345, EC 4.1.1.31). Catalysed by phosphoenolpyruvate carboxylase: EUB48_17575.
2. Oxaloacetate <=> (S)-Malate. (S)-Malate + NAD+ <=> Oxaloacetate + NADH + H+ (R00342, EC 1.1.1.37). Catalysed by malate dehydrogenase: EUB48_17290.

## Further reactions
(S)-Malate <=> Pyruvate + CO2. (S)-Malate + NADP+ <=> Pyruvate + CO2 + NADPH + H+ (R00216, EC 1.1.1.40). Catalysed by malate dehydrogenase (oxaloacetate-decarboxylating)(NADP+): EUB48_00200, EUB48_17230.
Acetyl-CoA <=> Acetyl phosphate. Acetyl-CoA + Orthophosphate <=> CoA + Acetyl phosphate (R00230, EC 2.3.1.8). Catalysed by phosphate acetyltransferase: EUB48_15010.
Pyruvate <=> Phosphoenolpyruvate. ATP + Pyruvate + H2O <=> AMP + Phosphoenolpyruvate + Orthophosphate (R00199, EC 2.7.9.2). Catalysed by pyruvate, water dikinase: EUB48_08990, EUB48_12360.
Phosphoenolpyruvate => Pyruvate. ATP + Pyruvate <=> ADP + Phosphoenolpyruvate (R00200, EC 2.7.1.40). Catalysed by pyruvate kinase: pyk (EUB48_00840), pyk (EUB48_11195).
Acetyl phosphate => Acetate. Acetyl phosphate + H2O <=> Acetate + Orthophosphate (R00317, EC 3.6.1.7). Catalysed by acylphosphatase: EUB48_04410.
Acetate <=> Acetyl-CoA. ATP + Acetate + CoA <=> ADP + Acetyl-CoA + Orthophosphate (R00229, EC 6.2.1.13). Catalysed by acetate---CoA ligase (ADP-forming): EUB48_15225, EUB48_15285.
Acetate <=> Acetyl adenylate. ATP + Acetate <=> Diphosphate + Acetyl adenylate (R00316, EC 6.2.1.1). Catalysed by acetyl-CoA synthetase: EUB48_04620, acs (EUB48_08395), acsA (EUB48_11590), EUB48_16880.
Acetyl adenylate <=> Acetyl-CoA. Acetyl adenylate + CoA <=> AMP + Acetyl-CoA (R00236, EC 6.2.1.1). Catalysed by acetyl-CoA synthetase: EUB48_04620, acs, acsA, EUB48_16880.
Acetyl-CoA => Acetoacetyl-CoA. 2 Acetyl-CoA <=> CoA + Acetoacetyl-CoA (R00238, EC 2.3.1.9). Catalysed by acetyl-CoA C-acetyltransferase: EUB48_02015, EUB48_06915, EUB48_11270, EUB48_11935.
Acetyl-CoA => (S)-Malate. (S)-Malate + CoA <=> Acetyl-CoA + H2O + Glyoxylate (R00472, EC 2.3.3.9). Catalysed by malate synthase: EUB48_01230.
Acetyl-CoA => Malonyl-CoA. ATP + Acetyl-CoA + HCO3- <=> ADP + Orthophosphate + Malonyl-CoA (R00742, EC 6.4.1.2). Catalysed by acetyl-CoA carboxylase, biotin carboxylase subunit: accC (EUB48_18255); acetyl-CoA carboxylase carboxyl transferase subunit alpha: EUB48_07800; acetyl-CoA carboxylase carboxyl transferase subunit beta: EUB48_17380; acetyl-CoA carboxylase biotin carboxyl carrier protein: EUB48_18260.
Acetyl-CoA => alpha-Isopropylmalate. alpha-Isopropylmalate + CoA <=> Acetyl-CoA + 3-Methyl-2-oxobutanoic acid + H2O (R01213, EC 2.3.3.13). Catalysed by 2-isopropylmalate synthase: leuA (EUB48_09750), EUB48_09755.
(R)-Lactate => Pyruvate. (R)-Lactate + 2 Ferricytochrome c <=> Pyruvate + 2 Ferrocytochrome c + 2 H+ (R00197, EC 1.1.2.4). Catalysed by D-lactate dehydrogenase (cytochrome): EUB48_21000.
Phosphoenolpyruvate => Pyruvate. Nucleoside triphosphate + Pyruvate <=> NDP + Phosphoenolpyruvate (R02320, EC 2.7.1.40). Catalysed by pyruvate kinase: pyk.
Oxaloacetate <=> Phosphoenolpyruvate. GTP + Oxaloacetate <=> GDP + Phosphoenolpyruvate + CO2 (R00431, EC 4.1.1.32). Catalysed by phosphoenolpyruvate carboxykinase (GTP): EUB48_20790.
Oxaloacetate <=> Phosphoenolpyruvate. ITP + Oxaloacetate <=> IDP + Phosphoenolpyruvate + CO2 (R00726, EC 4.1.1.32). Catalysed by phosphoenolpyruvate carboxykinase (GTP): EUB48_20790.
(S)-Malate <=> Fumarate. (S)-Malate <=> Fumarate + H2O (R01082, EC 4.2.1.2). Catalysed by fumarate hydratase, class I: EUB48_08385; fumarate hydratase, class II: fumC (EUB48_08390).
(S)-Lactate => Pyruvate. (S)-Lactate + 2 Ferricytochrome c <=> Pyruvate + 2 Ferrocytochrome c + 2 H+ (R00196, EC 1.1.2.3). Catalysed by L-lactate dehydrogenase (cytochrome): EUB48_17625.
Ethanol <=> Acetaldehyde. Ethanol + NADP+ <=> Acetaldehyde + NADPH + H+ (R00746, EC 1.1.1.2). Catalysed by alcohol dehydrogenase (NADP+): EUB48_16470.
Acetaldehyde <=> Acetyl-CoA. Acetaldehyde + CoA + NAD+ <=> Acetyl-CoA + NADH + H+ (R00228, EC 1.2.1.10). Catalysed by acetaldehyde dehydrogenase (acetylating): EUB48_20675.
Acetaldehyde <=> Acetate. Acetaldehyde + NAD+ + H2O <=> Acetate + NADH + H+ (R00710, EC 1.2.1.3). Catalysed by aldehyde dehydrogenase (NAD+): EUB48_09645, EUB48_15895; alcohol / (R,R)-butanediol / aldehyde dehydrogenase: EUB48_10555.
Ethanol <=> Acetaldehyde. Ethanol + NAD+ <=> Acetaldehyde + NADH + H+ (R00754, EC 1.1.1.1). Catalysed by S-(hydroxymethyl)glutathione dehydrogenase / alcohol dehydrogenase: EUB48_13135; alcohol dehydrogenase, propanol-preferring: EUB48_08595; alcohol / (R,R)-butanediol / aldehyde dehydrogenase: EUB48_10555.
(R)-S-Lactoylglutathione => (R)-Lactate. (R)-S-Lactoylglutathione + H2O <=> Glutathione + (R)-Lactate (R01736, EC 3.1.2.6). Catalysed by hydroxyacylglutathione hydrolase: EUB48_13815.
(R)-Lactaldehyde <=> Methylglyoxal. (R)-Lactaldehyde + NAD+ <=> Methylglyoxal + NADH + H+ (R02527, EC 1.1.1.79). Catalysed by glyoxylate/hydroxypyruvate reductase: EUB48_02185.
(R)-S-Lactoylglutathione <=> Methylglyoxal. (R)-S-Lactoylglutathione <=> Glutathione + Methylglyoxal (R02530, EC 4.4.1.5). Catalysed by lactoylglutathione lyase: EUB48_11835, gloA (EUB48_14760).

## Other genes on the map
EUB48_12660: D-glycerate dehydrogenase [K00090; EC 1.1.1.79, 1.1.1.81, 1.1.1.215]

## Compounds on the reference map, across all species
Pyruvate; Acetyl-CoA; Acetate; Oxaloacetate; Succinate; Formate; Thiamin diphosphate; Phosphoenolpyruvate; Malonyl-CoA; Acetaldehyde; Fumarate; (S)-Malate; (S)-Lactate; Acetyl phosphate; (R)-Lactate; Acetoacetyl-CoA; (S)-Lactaldehyde; Ethanol; Methylglyoxal; (R)-Lactaldehyde; (R)-2-Hydroxybutane-1,2,4-tricarboxylate; (R)-2-Ethylmalate; alpha-Isopropylmalate; Acetylenedicarboxylate; (R)-S-Lactoylglutathione; 2-Hydroxyethylenedicarboxylate; 2-(alpha-Hydroxyethyl)thiamine diphosphate; Acetyl adenylate; 2-Propylmalate; Enzyme N6-(lipoyl)lysine; Enzyme N6-(dihydrolipoyl)lysine; [Dihydrolipoyllysine-residue acetyltransferase] S-acetyldihydrolipoyllysine

## Modules complete in this genome
CAM (Crassulacean acid metabolism), dark (M00168)
Pyruvate oxidation, pyruvate => acetyl-CoA (M00307)

## Related pathways
Glycolysis / Gluconeogenesis; Citrate cycle (TCA cycle); Fatty acid biosynthesis; Alanine, aspartate and glutamate metabolism; Glycine, serine and threonine metabolism; Valine, leucine and isoleucine biosynthesis; Lysine biosynthesis; Glyoxylate and dicarboxylate metabolism; Propanoate metabolism; Butanoate metabolism; Nicotinate and nicotinamide metabolism; Biosynthesis of enediyne antibiotics
